Organism: Kalanchoe laxiflora
Source: KlaxifloraCyc enzyme list, placed on PMN pathways by enzyme name (computationally predicted pathway/genome database)

Steps:
1. glycine + a tetrahydrofolate + NAD+ => a 5,10-methylenetetrahydrofolate + ammonium + CO2 + NADH (EC 1.4.1.27)
   enzyme: gcv system, encoded by Kalax.0436s0008, Kalax.0366s0033, Kalax.0008s0032, Kalax.0788s0002
2. glycine + a 5,10-methylenetetrahydrofolate + H2O <=> L-serine + a tetrahydrofolate (EC 2.1.2.1)
   enzyme: 5,10-methylenetetrahydrofolate:glycine hydroxymethyltransferase, encoded by Kalax.0036s0118, Kalax.0147s0013, Kalax.0494s0009, Kalax.0001s0134, Kalax.1155s0007, Kalax.0098s0067, Kalax.0103s0037, Kalax.1129s0008, Kalax.0685s0012, Kalax.0297s0001, Kalax.0108s0007, Kalax.0185s0026, Kalax.0564s0002, Kalax.0119s0011, Kalax.0280s0034, Kalax.0567s0027, Kalax.0015s0052, Kalax.0132s0057, Kalax.0365s0029, Kalax.0532s0019
3. L-serine => pyruvate + ammonium (EC 4.3.1.17)
   enzyme: L-serine deaminase, encoded by Kalax.0057s0158, Kalax.0112s0049

Genes (26): Kalax.0436s0008, Kalax.0366s0033, Kalax.0008s0032, Kalax.0788s0002, Kalax.0036s0118, Kalax.0147s0013, Kalax.0494s0009, Kalax.0001s0134, Kalax.1155s0007, Kalax.0098s0067, Kalax.0103s0037, Kalax.1129s0008, Kalax.0685s0012, Kalax.0297s0001, Kalax.0108s0007, Kalax.0185s0026, Kalax.0564s0002, Kalax.0119s0011, Kalax.0280s0034, Kalax.0567s0027, Kalax.0015s0052, Kalax.0132s0057, Kalax.0365s0029, Kalax.0532s0019, Kalax.0057s0158, Kalax.0112s0049

This is the pathway glycine degradation

Identifier: PWY0-1608
Pathway class: Glycine Degradation
Evidence in the reference record: experimental
